One subsystem of AGORA2 Lactobacillus parabrevis ATCC 53295, a genome-scale metabolic model of Lactobacillus parabrevis ATCC 53295, version 2.01: 11 reactions and 6 genes.
Reactions are grouped by the subsystem they have in other AGORA2 strains.

1. 2-Acetolactate pyruvate-lyase (carboxylating), EC 2.2.1.6
   (S)-2-Acetolactate + Thiamine diphosphate ⇌ Hydroxy ethyl Thiamin diphosphate + Pyruvate  (cytoplasm)
   Genes: F810_RS0105195

2. pyruvatethiamin diphosphate acetaldehydetransferase, EC 2.2.1.6
   H+ + Pyruvate + Thiamine diphosphate → CO2 + Hydroxy ethyl Thiamin diphosphate  (cytoplasm)
   Genes: F810_RS0105195 or (F810_RS0103270 and F810_RS0103275)

3. acyl-CoA dehydrogenase (Isobutiryl-CoA), EC 1.3.8.1
   2 isobutyryl-CoA(4-) + O2 → 2 2-Methylprop-2-enoyl-CoA + 2 H2O  (cytoplasm)
   Genes: F810_RS0108460

4. 3 hydroxyisobutyrate dehydrogenase, EC 1.1.1.31
   3-hydroxy-2-methylpropanoate + NAD+ → 2-methyl-3-oxopropanoate + H+ + NADH  (cytoplasm)
   Genes: F810_RS0100075

5. L-leucine:NAD+ oxidoreductase(deaminating), EC 1.4.1.9
   H2O + L-leucine + NAD+ ⇌ 4-methyl-2-oxopentanoate + H+ + NADH + Ammonium  (cytoplasm)

6. 2-oxoisovalerate dehydrogenase (acylating; 4-methyl-2-oxopentaoate), EC 1.2.1.25
   4-methyl-2-oxopentanoate + CoA + NAD+ ⇌ CO2 + Isovaleryl-CoA + NADH  (cytoplasm)

7. Lipoamide synthase, EC 1.2.4.1
   S-Acetyldihydrolipoamide + Thiamine diphosphate → Hydroxy ethyl Thiamin diphosphate + lipoamide  (cytoplasm)
   Genes: F810_RS0103270 and F810_RS0103275

8. ile-L[c]:nad[c]+ oxidoreductase(deaminating), EC 1.4.1.9
   H2O + L-isoleucine + NAD+ ⇌ 3-methyl-2-oxopentanoate + H+ + NADH + Ammonium  (cytoplasm)

9. 2-oxoisovalerate dehydrogenase (acylating; 3-methyl-2-oxopentanoate), EC 1.2.1.25
   3-methyl-2-oxopentanoate + CoA + NAD+ → 2-methylbutanoyl-CoA(4-) + CO2 + NADH  (cytoplasm)

10. (S)-2-methylbutanoyl-CoA:oxygen 2,3-oxidoreductase, EC 1.3.8.1
   2 2-methylbutanoyl-CoA(4-) + O2 → 2 2-methylcrotonoyl-CoA(4-) + 2 H2O  (cytoplasm)
   Genes: F810_RS0108460

11. 2-Methylacetyl-CoA thiolase, EC 2.3.1.16
   2-methylacetoacetyl-CoA(4-) + CoA → Acetyl-CoA + Propanoyl-CoA  (cytoplasm)
   Genes: F810_RS0103835

Genes: F810_RS0105195, F810_RS0103270, F810_RS0103275, F810_RS0108460, F810_RS0100075, F810_RS0103835

Subsystem: Valine, leucine, and isoleucine metabolism